# DNA replication - Endozoicomonas montiporae
KEGG pathway emp03030
Organism: Endozoicomonas montiporae (Prokaryotes > Bacteria > other Gammaproteobacteria > Endozoicomonas)
Projected from a reference pathway through KEGG orthologs, so not all of it need apply to this organism.
Class: Genetic Information Processing > Replication and repair

A complex network of interacting proteins and enzymes is required for DNA replication. Generally, DNA replication follows a multistep enzymatic pathway. At the DNA replication fork, a DNA helicase (DnaB or MCM complex) precedes the DNA synthetic machinery and unwinds the duplex parental DNA in cooperation with the SSB or RPA. On the leading strand, replication occurs continuously in a 5 to 3 direction, whereas on the lagging strand, DNA replication occurs discontinuously by synthesis and joining of short Okazaki fragments. In prokaryotes, the leading strand replication apparatus consists of a DNA polymerase (pol III core), a sliding clamp (beta), and a clamp loader (gamma delta complex). The DNA primase (DnaG) is needed to form RNA primers. Normally, during replication of the lagging-strand DNA template, an RNA primer is removed either by an RNase H or by the 5 to 3 exonuclease activity of DNA pol I, and the DNA ligase joins the Okazaki fragments. In eukaryotes, three DNA polymerases (alpha, delta, and epsilon) have been identified. DNA primase forms a permanent complex with DNA polymerase alpha. PCNA and RFC function as a clamp and a clamp loader. FEN 1 and RNase H1 remove the RNA from the Okazaki fragments and DNA ligase I joins the DNA.

## Genes
- ligB (EZMO1_0985): DNA ligase (NAD+) [K01972; EC 6.5.1.2]
- dnlJ (EZMO1_3532): DNA ligase (NAD+) [K01972; EC 6.5.1.2]
- dnaG (EZMO1_4261): DNA primase [K02316; EC 2.7.7.101]
- dpo1 (EZMO1_0077): DNA polymerase I [K02335; EC 2.7.7.7]
- dpo3A (EZMO1_2040): DNA polymerase III subunit alpha [K02337; EC 2.7.7.7]
- dpo3B (EZMO1_0002): DNA polymerase III subunit beta [K02338; EC 2.7.7.7]
- holA (EZMO1_0945): DNA polymerase III subunit delta [K02340; EC 2.7.7.7]
- holB (EZMO1_2974): DNA polymerase III subunit delta' [K02341; EC 2.7.7.7]
- dpo3E_1 (EZMO1_2588): DNA polymerase III subunit epsilon [K02342; EC 2.7.7.7]
- dpo3E_2 (EZMO1_4528): DNA polymerase III subunit epsilon [K02342; EC 2.7.7.7]
- dpo3G (EZMO1_2245): DNA polymerase III subunit gamma/tau [K02343; EC 2.7.7.7]
- ssb (EZMO1_0809): single-strand DNA-binding protein [K03111]
- rnhA (EZMO1_2589): ribonuclease HI [K03469; EC 3.1.26.4]
- rnhB (EZMO1_2035): ribonuclease HII [K03470; EC 3.1.26.4]
